Hydrogen sulfide biosynthesis in Roseivivax sediminis

Class: Sulfur metabolism. Proteins placed by automatic annotation (unreviewed entries).

Sub-pathway: sulfite from sulfate
Step 1 of 3: sulfate adenylyltransferase (EC 2.7.7.4); adenylyl-sulfate kinase (EC 2.7.1.25). Genes: cysC (SAMN04515678_10459, A0A1I1W0K6)
  sulfate + ATP + H(+) = adenosine 5'-phosphosulfate + diphosphate [RHEA:18133]
  adenosine 5'-phosphosulfate + ATP = 3'-phosphoadenylyl sulfate + ADP + H(+) [RHEA:24152]
